Glycerophospholipid metabolism in Azomonas macrocytogenes

Class: Membrane lipid metabolism. Proteins placed by automatic annotation (unreviewed entries).

Member: glycerol-3-phosphate dehydrogenase [NAD(P)(+)] (EC 1.1.1.94); glycerol-3-phosphate dehydrogenase (NAD(+)) (EC 1.1.1.8). Genes: gpsA (FHR87_003026, A0A839T4Z4)
  sn-glycerol 3-phosphate + NAD(+) = dihydroxyacetone phosphate + NADH + H(+) [RHEA:11092]
  sn-glycerol 3-phosphate + NADP(+) = dihydroxyacetone phosphate + NADPH + H(+) [RHEA:11096]
